# Phenylalanine metabolism - Malania oleifera
KEGG pathway mof00360
Organism: Malania oleifera (Eukaryotes > Plants > Eudicots > Ximeniaceae)
Projected from a reference pathway through KEGG orthologs, so not all of it need apply to this organism.
Class: Metabolism > Amino acid metabolism

[Reactions]
5-Carboxy-2-pentenoyl-CoA => (3S)-3-Hydroxyadipyl-CoA. 5-Carboxy-2-pentenoyl-CoA + H2O <=> (3S)-3-Hydroxyadipyl-CoA (R06942, EC 4.2.1.17). Catalysed by enoyl-CoA hydratase: 131150562.
(3S)-3-Hydroxyadipyl-CoA => 3-Oxoadipyl-CoA. (3S)-3-Hydroxyadipyl-CoA + NAD+ <=> 3-Oxoadipyl-CoA + NADH + H+ (R06941, EC 1.1.1.157). Catalysed by 3-hydroxybutyryl-CoA dehydrogenase: 131153888.
Phenyllactate <=> Phenylpyruvate. Phenyllactate + NAD+ <=> Phenylpyruvate + NADH + H+ (R01370, EC 1.1.1.237). Catalysed by hydroxyphenylpyruvate reductase: 131157266, 131158480.
Phenylpyruvate <=> L-Phenylalanine. L-Phenylalanine + 2-Oxoglutarate <=> Phenylpyruvate + L-Glutamate (R00694, EC 2.6.1.1, 2.6.1.5, 2.6.1.9). Catalysed by aspartate aminotransferase, chloroplastic: 131152208; tyrosine aminotransferase: 131147650, 131149740; histidinol-phosphate aminotransferase: 131161505; aspartate aminotransferase, cytoplasmic: 131150581, 131158838; aspartate aminotransferase, mitochondrial: 131149602, 131160540; bifunctional aspartate aminotransferase and glutamate/aspartate-prephenate aminotransferase: 131159196.
Phenylpyruvate => 2-Hydroxyphenylacetate. Phenylpyruvate + Oxygen <=> 2-Hydroxyphenylacetate + CO2 (R01372, EC 1.13.11.27). Catalysed by 4-hydroxyphenylpyruvate dioxygenase: 131149691.
Phenylpyruvate <=> 2-Hydroxy-3-phenylpropenoate (R01378, EC 5.3.2.1). Catalysed by phenylpyruvate tautomerase: 131165471, 131168129.
2-Phenylacetamide => Phenylacetic acid. 2-Phenylacetamide + H2O <=> Phenylacetic acid + Ammonia (R02540, EC 3.5.1.4). Catalysed by amidase: 131152672, 131152674, 131152675, 131156729, 131156730.
L-Phenylalanine => trans-Cinnamate. L-Phenylalanine <=> trans-Cinnamate + Ammonia (R00697, EC 4.3.1.24). Catalysed by phenylalanine ammonia-lyase: 131147872, 131165388, 131167927, 131167930.
L-Phenylalanine => Phenethylamine. L-Phenylalanine <=> Phenethylamine + CO2 (R00699, EC 4.1.1.28). Catalysed by aromatic-L-amino-acid/L-tryptophan decarboxylase: 131143848, 131143850, 131144546, 131144558, 131144559, 131149655, 131155814.
Phenethylamine <=> Phenylacetaldehyde. Phenethylamine + Oxygen + H2O <=> Phenylacetaldehyde + Ammonia + Hydrogen peroxide (R02613, EC 1.4.3.21). Catalysed by primary-amine oxidase: 131144533, 131146259, 131150165, 131150166, 131150167, 131151110, 131151313, 131151571, 131164006, 131164150.
Phenyllactate <=> Phenylpyruvate. Phenyllactate + NADP+ <=> Phenylpyruvate + NADPH + H+ (R01371, EC 1.1.1.237). Catalysed by hydroxyphenylpyruvate reductase: 131157266, 131158480.
